# Riboflavin metabolism - Halosimplex litoreum
KEGG pathway hlt00740
Organism: Halosimplex litoreum (Prokaryotes > Archaea > Methanobacteriota > Halosimplex)
The steps and any description are KEGG's general ones. This genome's genes are matched to them by orthology.
Class: Metabolism > Metabolism of cofactors and vitamins

Riboflavin biosynthesis, fungi, GTP => riboflavin/FMN/FAD (module M00911, partly present):
1) GTP => 2,5-Diamino-6-(5-phospho-D-ribosylamino)pyrimidin-4(3H)-one. Reaction R00425. No gene is listed for this step.
2) 2,5-Diamino-6-(5-phospho-D-ribosylamino)pyrimidin-4(3H)-one => 2,5-Diamino-6-(5-phospho-D-ribitylamino)pyrimidin-4(3H)-one. 2,5-Diamino-6-(5-phospho-D-ribosylamino)pyrimidin-4(3H)-one + NADH + H+ <=> 2,5-Diamino-6-(5-phospho-D-ribitylamino)pyrimidin-4(3H)-one + NAD+ (R09375, EC 1.1.1.302). Catalysed by 2,5-diamino-6-(ribosylamino)-4(3H)-pyrimidinone 5'-phosphate reductase: I7X12_18170. Alternatively: 2,5-Diamino-6-(5-phospho-D-ribosylamino)pyrimidin-4(3H)-one + NADPH + H+ <=> 2,5-Diamino-6-(5-phospho-D-ribitylamino)pyrimidin-4(3H)-one + NADP+ (R09376, EC 1.1.1.302). Catalysed by 2,5-diamino-6-(ribosylamino)-4(3H)-pyrimidinone 5'-phosphate reductase: I7X12_18170.
3) 2,5-Diamino-6-(5-phospho-D-ribitylamino)pyrimidin-4(3H)-one => 5-Amino-6-(5'-phospho-D-ribitylamino)uracil. Reaction R09377. No gene is listed for this step.
4) 5-Amino-6-(5'-phospho-D-ribitylamino)uracil => 5-Amino-6-(1-D-ribitylamino)uracil. 5-Amino-6-(5'-phospho-D-ribitylamino)uracil + H2O <=> 5-Amino-6-(1-D-ribitylamino)uracil + Orthophosphate (R07280, EC 3.1.3.104). Catalysed by FMN hydrolase / 5-amino-6-(5-phospho-D-ribitylamino)uracil phosphatase: I7X12_01340.
5) New starting compound: D-Ribulose 5-phosphate => L-3,4-Dihydroxybutan-2-one 4-phosphate. D-Ribulose 5-phosphate <=> L-3,4-Dihydroxybutan-2-one 4-phosphate + Formate (R07281, EC 4.1.99.12). Catalysed by 3,4-dihydroxy 2-butanone 4-phosphate synthase: ribB (I7X12_10765).
6) 5-Amino-6-(1-D-ribitylamino)uracil + L-3,4-Dihydroxybutan-2-one 4-phosphate => 6,7-Dimethyl-8-(D-ribityl)lumazine. 5-Amino-6-(1-D-ribitylamino)uracil + L-3,4-Dihydroxybutan-2-one 4-phosphate <=> 6,7-Dimethyl-8-(D-ribityl)lumazine + 2 H2O + Orthophosphate (R04457, EC 2.5.1.78). Catalysed by 6,7-dimethyl-8-ribityllumazine synthase: I7X12_03875, I7X12_07315.
7) 6,7-Dimethyl-8-(D-ribityl)lumazine => Riboflavin. 2 6,7-Dimethyl-8-(D-ribityl)lumazine <=> Riboflavin + 5-Amino-6-(1-D-ribitylamino)uracil (R00066, EC 2.5.1.9). Catalysed by riboflavin synthase: I7X12_14185.
8) Riboflavin => FMN. Reaction R00549. No gene is listed for this step.
9) FMN => FAD. ATP + FMN <=> Diphosphate + FAD (R00161, EC 2.7.7.2). Catalysed by FAD synthetase: I7X12_03860.

Further reactions:
- GTP => 2-Amino-5-formylamino-6-(5-phospho-D-ribosylamino)pyrimidin-4(3H)-one. GTP + 3 H2O <=> 2-Amino-5-formylamino-6-(5-phospho-D-ribosylamino)pyrimidin-4(3H)-one + 2 Orthophosphate (R07306, EC 3.5.4.29). Catalysed by GTP cyclohydrolase IIa: I7X12_14885, I7X12_19560.
- FMN => Riboflavin. FMN + H2O <=> Riboflavin + Orthophosphate (R00548, EC 3.1.3.102). Catalysed by FMN hydrolase / 5-amino-6-(5-phospho-D-ribitylamino)uracil phosphatase: I7X12_01340.
- Riboflavin => FMN. CTP + Riboflavin <=> CDP + FMN (R08574, EC 2.7.1.161). Catalysed by riboflavin kinase, archaea type: I7X12_10760.
- Dimethylallyl diphosphate => Dimethylallyl phosphate. Dimethylallyl diphosphate + H2O <=> Dimethylallyl phosphate + Orthophosphate (R12896, EC 3.6.1.-). Catalysed by ADP-ribose diphosphatase: I7X12_06810, I7X12_11185, I7X12_11190, I7X12_11195.
